Organism: Musa acuminata
Source: MapMan bin assignment (PLAZA 5.0)

Genes assigned to this bin (16):
Ma04_g20360, Ma04_g09660, Ma04_g35800, Ma02_g17150, Ma04_g37700, Ma04_g31750, Ma11_g23760, Ma02_g04160, Ma11_g01970, Ma08_g21490, Ma07_g10620, Ma08_g06420, Ma10_g26360, Ma02_g06120, Ma08_g25380, Ma11_g12380

MapMan bin: Protein modification > phosphorylation > protein serine/threonine phosphatase superfamily > PPP Fe-Zn-dependent phosphatase families > PP1-class phosphatase
Identifier: 18.4.25.1.1
Parent bin: Protein modification > phosphorylation > protein serine/threonine phosphatase superfamily > PPP Fe-Zn-dependent phosphatase families
